Organism: Oropetium thomaeum
Source: MapMan bin assignment (PLAZA 5.0)

Genes assigned to this bin (1):
- Ot_Chr5_g05187

MapMan bin: RNA biosynthesis > RNA polymerase II-dependent transcription > transcription initiation > TFIIh basal transcription factor complex > CAK kinase module > cyclin-dependent kinase component
Identifier: 15.3.3.5.2.2
Parent bin: RNA biosynthesis > RNA polymerase II-dependent transcription > transcription initiation > TFIIh basal transcription factor complex > CAK kinase module
